Glycolysis in Listeria booriae

Class: Carbohydrate degradation. Proteins placed by automatic annotation (unreviewed entries).

Sub-pathway: D-glyceraldehyde 3-phosphate and glycerone phosphate from D-glucose
Step 2 of 4: glucose-6-phosphate isomerase (EC 5.3.1.9). Genes: pgi (EP57_03155, A0A099WGF1)
  alpha-D-glucose 6-phosphate = beta-D-fructose 6-phosphate [RHEA:11816]
Step 3 of 4: 6-phosphofructokinase (EC 2.7.1.11). Genes: pfkA (EP57_14820, A0A099W1Z5)
  beta-D-fructose 6-phosphate + ATP = beta-D-fructose 1,6-bisphosphate + ADP + H(+) [RHEA:16109]

Sub-pathway: D-glyceraldehyde 3-phosphate from glycerone phosphate
Step 1 of 1: triose-phosphate isomerase (EC 5.3.1.1). Genes: tpiA (EP57_13820, A0A099W4L0)
  D-glyceraldehyde 3-phosphate = dihydroxyacetone phosphate [RHEA:18585]

Sub-pathway: pyruvate from D-glyceraldehyde 3-phosphate
Step 2 of 5: phosphoglycerate kinase (EC 2.7.2.3). Genes: pgk (EP57_13815, A0A099VZK7)
  (2R)-3-phosphoglycerate + ATP = (2R)-3-phospho-glyceroyl phosphate + ADP [RHEA:14801]
Step 3 of 5: phosphoglycerate mutase (2,3-diphosphoglycerate-dependent) (EC 5.4.2.11); phosphoglycerate mutase (2,3-diphosphoglycerate-independent) (EC 5.4.2.12). Genes: gpmI (EP57_13825, A0A099W2U0), gpmA (EP57_00315, A0A099WLI5)
  (2R)-2-phosphoglycerate = (2R)-3-phosphoglycerate [RHEA:15901]
Step 4 of 5: phosphopyruvate hydratase (EC 4.2.1.11). Genes: eno (EP57_13830, A0A099W227)
  (2R)-2-phosphoglycerate = phosphoenolpyruvate + H2O [RHEA:10164]
Step 5 of 5: pyruvate kinase (EC 2.7.1.40). Genes: EP57_14825 (A0A099VY16)
  pyruvate + ATP = phosphoenolpyruvate + ADP + H(+) [RHEA:18157]
